L-lysine biosynthesis via DAP pathway in Alloacidobacterium dinghuense

Class: Amino-acid biosynthesis. Proteins placed by automatic annotation (unreviewed entries).

Sub-pathway: (S)-tetrahydrodipicolinate from L-aspartate
Step 1 of 4: aspartate kinase (EC 2.7.2.4). Genes: lysC (H7849_00390, A0A7G8BJ08)
  L-aspartate + ATP = 4-phospho-L-aspartate + ADP [RHEA:23776]
Step 3 of 4: 4-hydroxy-tetrahydrodipicolinate synthase (EC 4.3.3.7). Genes: dapA (H7849_00380, A0A7G8BJ06)
  L-aspartate 4-semialdehyde + pyruvate = (2S,4S)-4-hydroxy-2,3,4,5-tetrahydrodipicolinate + H2O + H(+) [RHEA:34171]

Sub-pathway: DL-2,6-diaminopimelate from LL-2,6-diaminopimelate
Step 1 of 1: diaminopimelate epimerase (EC 5.1.1.7). Genes: dapF (H7849_14670, A0A7G8BCY6)
  (2S,6S)-2,6-diaminopimelate = meso-2,6-diaminopimelate [RHEA:15393]

Sub-pathway: L-lysine from DL-2,6-diaminopimelate
Step 1 of 1: diaminopimelate decarboxylase (EC 4.1.1.20). Genes: lysA (H7849_09085, A0A7G8BNB4)
  meso-2,6-diaminopimelate + H(+) = L-lysine + CO2 [RHEA:15101]

Not placed at a step:
Other members. Genes: asd (H7849_00395, A0A7G8BJ09)
